Staphyloxanthin biosynthesis in Winogradskyella thalassocola

Class: Carotenoid biosynthesis. Proteins placed by automatic annotation (unreviewed entries).

Other members. Genes: SAMN04489796_1103 (A0A1G8JXM8)
